Organism: Mycobacterium attenuatum. Proteins placed by automatic annotation (unreviewed entries).

Sub-pathway: S-methyl-5-thio-alpha-D-ribose 1-phosphate from S-methyl-5'-thioadenosine (phosphorylase route)
Step 1 of 1: S-methyl-5'-thioadenosine phosphorylase (EC 2.4.2.28). Genes: mtnP (LAUMK136_00718, A0A498PR51)
  S-methyl-5'-thioadenosine + phosphate = 5-(methylsulfanyl)-alpha-D-ribose 1-phosphate + adenine [RHEA:11852]

Pathway: L-methionine biosynthesis via salvage pathway (amino-acid biosynthesis) in Mycobacterium attenuatum.
